Organism: Glycine max
Source: MapMan bin assignment (PLAZA 5.0)

Genes assigned to this bin (1):
- LOC100801516 (protein CHLORORESPIRATORY REDUCTION 7, chloroplastic)

MapMan bin: Photosynthesis > photophosphorylation > chlororespiration > NADH dehydrogenase-like (NDH) complex > assembly and maintenance > assembly factor (CRR7)
Identifier: 1.1.8.1.6.6
Parent bin: Photosynthesis > photophosphorylation > chlororespiration > NADH dehydrogenase-like (NDH) complex > assembly and maintenance
